RNA biosynthesis > organelle machinery > RNA polymerase activities > plastid-encoded RNA polymerase (PEP) complex > essential co-factor components > component PAP10/TrxZ
Tripterygium wilfordii, MapMan bin assignment (PLAZA 5.0)

Identifier: 15.6.1.2.2.10
Parent bin: RNA biosynthesis > organelle machinery > RNA polymerase activities > plastid-encoded RNA polymerase (PEP) complex > essential co-factor components

Genes assigned to this bin (1):
- TWI38G2317
